A KEGG organism pathway
Organism: Felis catus (domestic cat) (Eukaryotes > Animals > Mammals > Carnivora)
Genes are placed on KEGG's reference pathway by orthology. The organism may not use every step.

Interactions and regulation (reference wiring, genes placed by orthology):
Key: -> activation, -| inhibition, => induced expression, =| repressed expression, --- binding, -+- dissociation, ..> indirect effect, -/- lost interaction, ... state change.
PTH -> PTH1R
PTH1R -> 101098453 [GNAS]/102900772 [GNAS]
101098453 [GNAS]/102900772 [GNAS] -> ADCY6/ADCY9
ADCY6/ADCY9 -> 3',5'-Cyclic AMP
3',5'-Cyclic AMP -> PRKACA/PRKACB
PRKACA/PRKACB -> TRPV5 (phosphorylation)
Calcitriol --- VDR
VDR => TRPV5; CALB1; SLC8A3/SLC8A2/SLC8A1
Estradiol-17beta --- ESR1
ESR1 => TRPV5; CALB1; ATP2B2 group (ATP2B2, ATP2B1, ATP2B3, ATP2B4); SLC8A3/SLC8A2/SLC8A1
RAB11A --- TRPV5
TRPV5 --- RAB11A
KL -> ATP1A3 group (ATP1A3, ATP1A1, ATP1A4, ATP1B1, ATP1B4, ATP1B3, ATP1B2, FXYD2, 101096785 [ATP1A])
ATP1A3 group -> SLC8A3/SLC8A2/SLC8A1 (indirect effect)
KLK1/101097936 [KLK1_2] -> 101082667 [BDKRB2]
101082667 [BDKRB2] -> GNAQ
GNAQ -> PLCB4 group (PLCB4, PLCB2, PLCB1, PLCB3)
PLCB4 group -> Diacylglycerol
Diacylglycerol -> PRKCA/PRKCB/PRKCG
PRKCA/PRKCB/PRKCG -> TRPV5 (phosphorylation)
KL -> TRPV5
Calcium cation --- CALB1
Calcium cation -+- CALB1

Genes:
KLK1 (101090062): kallikrein-1 [K01325; EC 3.4.21.35]
101097936: kallikrein-1 isoform X1 [K01325; EC 3.4.21.35]
DNM3 (101090983): dynamin-3 isoform X1 [K01528; EC 3.6.5.5]
DNM1 (654421): dynamin-1 isoform X1 [K01528; EC 3.6.5.5]
FXYD2 (101087093): sodium/potassium-transporting ATPase subunit gamma isoform X2 [K01538]
ATP1A3 (101083636): sodium/potassium-transporting ATPase subunit alpha-3 isoform X1 [K01539; EC 7.2.2.13]
ATP1A1 (101083695): sodium/potassium-transporting ATPase subunit alpha-1 [K01539; EC 7.2.2.13]
ATP1A4 (101096375): sodium/potassium-transporting ATPase subunit alpha-4 isoform X1 [K01539; EC 7.2.2.13]
101096785: sodium/potassium-transporting ATPase subunit alpha-2 [K01539; EC 7.2.2.13]
ATP1B1 (101081858): sodium/potassium-transporting ATPase subunit beta-1 [K01540]
ATP1B4 (101087210): LOW QUALITY PROTEIN: protein ATP1B4 [K01540]
ATP1B3 (101097586): sodium/potassium-transporting ATPase subunit beta-3 [K01540]
ATP1B2 (101100258): sodium/potassium-transporting ATPase subunit beta-2 isoform X3 [K01540]
PRKCA (101086433): protein kinase C alpha type isoform X1 [K02677; EC 2.7.11.13]
101082667: B2 bradykinin receptor isoform X1 [K03916]
PRKACA (101090494): cAMP-dependent protein kinase catalytic subunit alpha isoform X3 [K04345; EC 2.7.11.11]
PRKACB (101095353): cAMP-dependent protein kinase catalytic subunit beta isoform X1 [K04345; EC 2.7.11.11]
PTH1R (101095960): parathyroid hormone receptor 1 [K04585]
101098453: LOW QUALITY PROTEIN: guanine nucleotide-binding protein G(s) subunit alpha isoforms XLas [K04632]
102900772: neuroendocrine secretory protein 55 [K04632]
GNAQ (101094708): guanine nucleotide-binding protein G(q) subunit alpha isoform X2 [K04634]
CLTA (101097521): clathrin light chain A isoform X4 [K04644]
CLTB (101088646): clathrin light chain B isoform X2 [K04645]
CLTCL1 (101081257): clathrin heavy chain 2 isoform X1 [K04646]
CLTC (101081341): clathrin heavy chain 1 isoform X1 [K04646]
TRPV5 (101098045): transient receptor potential cation channel subfamily V member 5 [K04974]
PTH (493684): parathyroid hormone [K05261]
SLC8A3 (101081054): sodium/calcium exchanger 3 isoform X1 [K05849]
SLC8A2 (101097856): sodium/calcium exchanger 2 isoform X1 [K05849]
SLC8A1 (493807): sodium/calcium exchanger 1 precursor [K05849]
ATP2B2 (101087822): plasma membrane calcium-transporting ATPase 2 isoform X1 [K05850; EC 7.2.2.10]
ATP2B1 (101098392): plasma membrane calcium-transporting ATPase 1 isoform X2 [K05850; EC 7.2.2.10]
ATP2B3 (101101451): plasma membrane calcium-transporting ATPase 3 isoform X1 [K05850; EC 7.2.2.10]
ATP2B4 (101101538): plasma membrane calcium-transporting ATPase 4 isoform X1 [K05850; EC 7.2.2.10]
PLCB4 (101090005): 1-phosphatidylinositol 4,5-bisphosphate phosphodiesterase beta-4 isoform X1 [K05858; EC 3.1.4.11]
PLCB2 (101090942): 1-phosphatidylinositol 4,5-bisphosphate phosphodiesterase beta-2 isoform X1 [K05858; EC 3.1.4.11]
PLCB1 (101092262): 1-phosphatidylinositol 4,5-bisphosphate phosphodiesterase beta-1 isoform X1 [K05858; EC 3.1.4.11]
PLCB3 (101092961): 1-phosphatidylinositol 4,5-bisphosphate phosphodiesterase beta-3 isoform X1 [K05858; EC 3.1.4.11]
RAB11A (101082410): ras-related protein Rab-11A [K07904]
ADCY6 (101091211): adenylate cyclase type 6 isoform X2 [K08046; EC 4.6.1.1]
ADCY9 (101095942): adenylate cyclase type 9 [K08049; EC 4.6.1.1]
VDR (100316614): vitamin D3 receptor isoform X2 [K08539]
ESR1 (552888): estrogen receptor [K08550]
AP2A2 (101097097): AP-2 complex subunit alpha-2 isoform X1 [K11824]
AP2A1 (101101430): AP-2 complex subunit alpha-1 isoform X1 [K11824]
AP2B1 (101084752): AP-2 complex subunit beta isoform X1 [K11825]
AP2M1 (101088686): AP-2 complex subunit mu isoform X2 [K11826]
AP2S1 (101090159): AP-2 complex subunit sigma [K11827]
KL (101082617): klotho [K14756; EC 3.2.1.31]
CALB1 (101100617): calbindin [K14757]
PRKCB (101088970): protein kinase C beta type isoform X3 [K19662; EC 2.7.11.13]
PRKCG (101082196): protein kinase C gamma type [K19663; EC 2.7.11.13]
DNM2 (101100788): dynamin-2 isoform X1 [K23484; EC 3.6.5.5]

The pathway described above: Endocrine and other factor-regulated calcium reabsorption - Felis catus (domestic cat)
KEGG pathway fca04961
Class: Organismal Systems > Excretory system

Calcium (Ca2+) is essential for numerous physiological functions including intracellular signalling processes, neuronal excitability, muscle contraction and bone formation. Therefore, its homeostasis is finely maintained through the coordination of intestinal absorption, renal reabsorption, and bone resorption. In kidney, the late part of the distal convoluted tubule (DCT) and the connecting tubule (CNT) are the site of active Ca2+ transport and precisely regulate Ca2+ reabsorption. Following Ca2+ entry through TRPV5, Ca2+ bound to calbindin-D28K diffuses to the basolateral side, where it is extruded into the blood compartment through NCX1 and to a lesser extent PMCA1b. In the urinary compartment, both klotho and tissue kallikrein (TK) increase the apical abundance of TRPV5. In the blood compartment, PTH, 1,25(OH)2D3 and estrogen increase the transcription and protein expression of the luminal Ca2+ channels, calbindins, and the extrusion systems.
